Organism: Mus musculus (translated from human by orthology)
Evidence: text mining, prediction, high-throughput screens or automatic expansion of pathway diagrams; not curated as such by hand

Text-mined or predicted regulation:
- Transcription factors without a cited paper, each regulates transcription of [this gene product]: Cebpa, Ctcf, E2f1, Egr1, Foxa1, Gata2, Hnf4a, Prdm14, Stat1, Tfap2c, Znf263 [PAZAR, DoRothEA confidence D]; Nfkb1, Zc3h8 [ReMap, DoRothEA confidence D]

Target: Steap3
Identifier: A0A0R4J1G9